A KEGG organism pathway
Organism: Algimonas porphyrae (Prokaryotes > Bacteria > Alphaproteobacteria > Algimonas)
Projected from a reference pathway through KEGG orthologs, so not all of it need apply to this organism.
Only part of this genome's gene assignments is listed here.

Genes:
  trpE (AB6B39_08960): anthranilate synthase component I [K01657; EC 4.1.3.27]
  AB6B39_15055: class I adenylate-forming enzyme family protein [K01897; EC 6.2.1.3]
  secA (AB6B39_02805): preprotein translocase subunit SecA [K03070; EC 7.4.2.8]
  secB (AB6B39_02150): preprotein translocase subunit SecB [K03071]
  secE (AB6B39_12610): preprotein translocase subunit SecE [K03073]
  secG (AB6B39_10110): preprotein translocase subunit SecG [K03075]
  secY (AB6B39_03595): preprotein translocase subunit SecY [K03076]
  ffh (AB6B39_04545): signal recognition particle subunit SRP54 [K03106; EC 3.6.5.4]
  ftsY (AB6B39_02330): fused signal recognition particle receptor [K03110]
  yajC (AB6B39_10485): preprotein translocase subunit YajC [K03210]
  yidC (AB6B39_03685): YidC/Oxa1 family membrane protein insertase [K03217]
  hfq (AB6B39_08000): host factor-I protein [K03666]
  trbL (AB6B39_07435): type IV secretion system protein TrbL [K07344]
  trbB (AB6B39_07410): type IV secretion system protein TrbB [K20527; EC 7.4.2.8]
  trbE (AB6B39_07425): type IV secretion system protein TrbE [K20530; EC 7.4.2.8]
  trbG (AB6B39_07445): type IV secretion system protein TrbG [K20532]

Name of this pathway: Quorum sensing - Algimonas porphyrae
KEGG pathway apop02024
Class: Cellular Processes > Cellular community - prokaryotes
